# Ribosome biogenesis in eukaryotes - Obesumbacterium proteus
KEGG pathway opo03008
Organism: Obesumbacterium proteus (Prokaryotes > Bacteria > Enterobacteria > Obesumbacterium)
Genes are placed on KEGG's reference pathway by orthology. The organism may not use every step.
Class: Genetic Information Processing > Translation

[Genes]
  rnc (DSM2777_20545): ribonuclease III [K03685; EC 3.1.26.3]
  DSM2777_23190: oligoribonuclease [K13288; EC 3.1.-.-]
